A KEGG organism pathway
Organism: Streptomyces nojiriensis (Prokaryotes > Bacteria > Actinomycetota > Streptomyces)
The steps and any description are KEGG's general ones. This genome's genes are matched to them by orthology.
Only part of this genome's gene assignments is listed here.

Genes
* cypB (JYK04_04443): Peptidyl-prolyl cis-trans isomerase B [K03767; EC 5.2.1.8]

Name of this pathway: Viral life cycle - HIV-1 - Streptomyces nojiriensis
KEGG pathway snf03250
Class: Genetic Information Processing > Information processing in viruses
